# Cell cycle organisation > DNA replication > preinitiation > MCM replicative DNA helicase complex > component MCM5

Organism: Punica granatum
Source: MapMan bin assignment (PLAZA 5.0)

Genes assigned to this bin (1):
- PGR142G3728

Identifier: 13.2.1.2.4
Parent bin: Cell cycle organisation > DNA replication > preinitiation > MCM replicative DNA helicase complex
